Lipid metabolism > lipid degradation > triacylglycerol lipase activities > diacyl-/triacylglycerol lipase activities
Arabidopsis thaliana, MapMan bin assignment (Mercator4 X4, Ensembl Plants 39)

Identifier: 5.7.1.2
Parent bin: Lipid metabolism > lipid degradation > triacylglycerol lipase activities
Child terms with annotated genes: Lipid metabolism > lipid degradation > triacylglycerol lipase activities > diacyl-/triacylglycerol lipase activities > Patatin-type lipase (2); Lipid metabolism > lipid degradation > triacylglycerol lipase activities > diacyl-/triacylglycerol lipase activities > LIP-type lipase (1); Lipid metabolism > lipid degradation > triacylglycerol lipase activities > diacyl-/triacylglycerol lipase activities > OBL-type lipase (5); Lipid metabolism > lipid degradation > triacylglycerol lipase activities > diacyl-/triacylglycerol lipase activities > ATGL-type lipase (1)

Lipid metabolism > lipid degradation > triacylglycerol lipase activities > diacyl-/triacylglycerol lipase activities > Patatin-type lipase (2):
SDP1-LIKE, SDP1

Lipid metabolism > lipid degradation > triacylglycerol lipase activities > diacyl-/triacylglycerol lipase activities > LIP-type lipase (1):
- MPL1 (Myzus persicae-induced lipase 1)

Lipid metabolism > lipid degradation > triacylglycerol lipase activities > diacyl-/triacylglycerol lipase activities > OBL-type lipase (5):
- AT1G56630 (alpha/beta-Hydrolases superfamily protein)
- AT3G14360 (alpha/beta-Hydrolases superfamily protein)
- AT5G42930 (alpha/beta-Hydrolases superfamily protein)
- AT5G67050 (alpha/beta-Hydrolases superfamily protein)
- TLL1 (triacylglycerol lipase-like 1)

Lipid metabolism > lipid degradation > triacylglycerol lipase activities > diacyl-/triacylglycerol lipase activities > ATGL-type lipase (1):
AT1G33270
